Pathway: Citrate cycle (TCA cycle) - Malassezia sympodialis
KEGG pathway msym00020
Organism: Malassezia sympodialis (Eukaryotes > Fungi > Basidiomycetes > Malasseziomycetes)
Projected from a reference pathway through KEGG orthologs, so not all of it need apply to this organism.
Class: Metabolism > Carbohydrate metabolism

[Citrate cycle, second carbon oxidation, 2-oxoglutarate => oxaloacetate (module M00011, complete in this genome)]
1) 2-Oxoglutarate + Enzyme N6-(lipoyl)lysine => [Dihydrolipoyllysine-residue succinyltransferase] S-succinyldihydrolipoyllysine. 2-Oxoglutarate + Thiamin diphosphate <=> 3-Carboxy-1-hydroxypropyl-ThPP + CO2 (R00621, EC 1.2.4.2). Catalysed by 2-oxoglutarate dehydrogenase E1 component: MSY001_0694. Then: 3-Carboxy-1-hydroxypropyl-ThPP + Enzyme N6-(lipoyl)lysine <=> [Dihydrolipoyllysine-residue succinyltransferase] S-succinyldihydrolipoyllysine + Thiamin diphosphate (R03316, EC 1.2.4.2). Catalysed by 2-oxoglutarate dehydrogenase E1 component: MSY001_0694. Alternatively: 2-Oxoglutarate + Enzyme N6-(lipoyl)lysine <=> [Dihydrolipoyllysine-residue succinyltransferase] S-succinyldihydrolipoyllysine + CO2 (R01700, EC 1.2.4.2). Catalysed by 2-oxoglutarate dehydrogenase E1 component: MSY001_0694.
2) [Dihydrolipoyllysine-residue succinyltransferase] S-succinyldihydrolipoyllysine <=> Succinyl-CoA + Enzyme N6-(dihydrolipoyl)lysine. Succinyl-CoA + Enzyme N6-(dihydrolipoyl)lysine <=> CoA + [Dihydrolipoyllysine-residue succinyltransferase] S-succinyldihydrolipoyllysine (R02570, EC 2.3.1.61). Catalysed by 2-oxoglutarate dehydrogenase E2 component (dihydrolipoamide succinyltransferase): MSY001_2855.
3) Enzyme N6-(dihydrolipoyl)lysine <=> Enzyme N6-(lipoyl)lysine. Enzyme N6-(dihydrolipoyl)lysine + NAD+ <=> Enzyme N6-(lipoyl)lysine + NADH + H+ (R07618, EC 1.8.1.4). Catalysed by dihydrolipoyl dehydrogenase: MSY001_2646.
4) Succinyl-CoA <=> Succinate. GTP + Succinate + CoA <=> GDP + Orthophosphate + Succinyl-CoA (R00432, EC 6.2.1.4). Catalysed by succinyl-CoA synthetase alpha subunit: MSY001_2053; succinyl-CoA synthetase beta subunit: MSY001_2828. Alternatively: ITP + Succinate + CoA <=> IDP + Orthophosphate + Succinyl-CoA (R00727, EC 6.2.1.4). Catalysed by succinyl-CoA synthetase alpha subunit: MSY001_2053; succinyl-CoA synthetase beta subunit: MSY001_2828.
5) Succinate <=> Fumarate. Quinone + Succinate <=> Hydroquinone + Fumarate (R02164, EC 1.3.5.1). Catalysed by succinate dehydrogenase (ubiquinone) flavoprotein subunit: MSY001_1656; succinate dehydrogenase (ubiquinone) iron-sulfur subunit: MSY001_2878; succinate dehydrogenase (ubiquinone) cytochrome b560 subunit: MSY001_1508; succinate dehydrogenase (ubiquinone) membrane anchor subunit: MSY001_1102.
6) Fumarate <=> (S)-Malate. (S)-Malate <=> Fumarate + H2O (R01082, EC 4.2.1.2). Catalysed by fumarate hydratase, class II: MSY001_0899.
7) (S)-Malate <=> Oxaloacetate. (S)-Malate + NAD+ <=> Oxaloacetate + NADH + H+ (R00342, EC 1.1.1.37). Catalysed by malate dehydrogenase: Mala_s_4 (MSY001_0149), MSY001_1828.

[Pyruvate oxidation, pyruvate => acetyl-CoA (module M00307, complete in this genome)]
1) Pyruvate + Thiamin diphosphate => 2-(alpha-Hydroxyethyl)thiamine diphosphate. Pyruvate + Thiamin diphosphate <=> 2-(alpha-Hydroxyethyl)thiamine diphosphate + CO2 (R00014, EC 1.2.4.1). Catalysed by pyruvate dehydrogenase E1 component subunit alpha: MSY001_1104; pyruvate dehydrogenase E1 component subunit beta: MSY001_1942.
2) 2-(alpha-Hydroxyethyl)thiamine diphosphate + Enzyme N6-(lipoyl)lysine <=> [Dihydrolipoyllysine-residue acetyltransferase] S-acetyldihydrolipoyllysine + Thiamin diphosphate (R03270, EC 1.2.4.1). Catalysed by pyruvate dehydrogenase E1 component subunit alpha: MSY001_1104; pyruvate dehydrogenase E1 component subunit beta: MSY001_1942.
3) [Dihydrolipoyllysine-residue acetyltransferase] S-acetyldihydrolipoyllysine <=> Acetyl-CoA + Enzyme N6-(dihydrolipoyl)lysine. Acetyl-CoA + Enzyme N6-(dihydrolipoyl)lysine <=> CoA + [Dihydrolipoyllysine-residue acetyltransferase] S-acetyldihydrolipoyllysine (R02569, EC 2.3.1.12). Catalysed by pyruvate dehydrogenase E2 component (dihydrolipoyllysine-residue acetyltransferase): MSY001_0827.
* Alternative to steps 1-3: Pyruvate => Acetyl-CoA. Pyruvate + CoA + NAD+ <=> Acetyl-CoA + CO2 + NADH + H+ (R00209, EC 1.2.1.104). Catalysed by pyruvate dehydrogenase E1 component subunit alpha: MSY001_1104; pyruvate dehydrogenase E1 component subunit beta: MSY001_1942; dihydrolipoyl dehydrogenase: MSY001_2646; pyruvate dehydrogenase E2 component (dihydrolipoyllysine-residue acetyltransferase): MSY001_0827.
4) Enzyme N6-(dihydrolipoyl)lysine <=> Enzyme N6-(lipoyl)lysine. Reaction R07618 (MSY001_2646), as in step 3 of module M00011.

[Citrate cycle (TCA cycle, Krebs cycle) (module M00009, partly present)]
1) Acetyl-CoA + Oxaloacetate <=> Citrate. Citrate + CoA <=> Acetyl-CoA + H2O + Oxaloacetate (R00351, EC 2.3.3.5). Catalysed by 2-methylcitrate synthase: MSY001_2704.
2) Citrate <=> Isocitrate. Citrate <=> cis-Aconitate + H2O (R01325, EC 4.2.1.3). Catalysed by aconitate hydratase: MSY001_2170. Then: Isocitrate <=> cis-Aconitate + H2O (R01900, EC 4.2.1.3). Catalysed by aconitate hydratase: MSY001_2170. Alternatively: Citrate <=> Isocitrate (R01324, EC 4.2.1.3). Catalysed by aconitate hydratase: MSY001_2170.
3) Isocitrate => 2-Oxoglutarate. Isocitrate + NADP+ <=> Oxalosuccinate + NADPH + H+ (R01899, EC 1.1.1.42). Catalysed by isocitrate dehydrogenase: MSY001_0941. Then: Oxalosuccinate <=> 2-Oxoglutarate + CO2 (R00268, EC 1.1.1.42). Catalysed by isocitrate dehydrogenase: MSY001_0941. Alternatively: Isocitrate + NADP+ <=> 2-Oxoglutarate + CO2 + NADPH + H+ (R00267, EC 1.1.1.42). Catalysed by isocitrate dehydrogenase: MSY001_0941. Alternatively: Isocitrate + NAD+ <=> 2-Oxoglutarate + CO2 + NADH + H+ (R00709, EC 1.1.1.41). Catalysed by isocitrate dehydrogenase (NAD+): MSY001_2715, MSY001_2716.
4) 2-Oxoglutarate + Enzyme N6-(lipoyl)lysine => [Dihydrolipoyllysine-residue succinyltransferase] S-succinyldihydrolipoyllysine. Reaction R00621 (MSY001_0694), as in step 1 of module M00011. Then: Reaction R03316 (MSY001_0694), as in step 1 of module M00011. Alternatively: Reaction R01700 (MSY001_0694), as in step 1 of module M00011.
5) [Dihydrolipoyllysine-residue succinyltransferase] S-succinyldihydrolipoyllysine <=> Succinyl-CoA + Enzyme N6-(dihydrolipoyl)lysine. Reaction R02570 (MSY001_2855), as in step 2 of module M00011.
6) Enzyme N6-(dihydrolipoyl)lysine <=> Enzyme N6-(lipoyl)lysine. Reaction R07618 (MSY001_2646), as in step 3 of module M00011.
7) Succinyl-CoA <=> Succinate. Reaction R00432 (MSY001_2053, MSY001_2828), as in step 4 of module M00011. Alternatively: Reaction R00727 (MSY001_2053, MSY001_2828), as in step 4 of module M00011.
8) Succinate <=> Fumarate. Reaction R02164 (MSY001_1656, MSY001_2878, MSY001_1508, MSY001_1102), as in step 5 of module M00011.
9) Fumarate <=> (S)-Malate. Reaction R01082 (MSY001_0899), as in step 6 of module M00011.
10) (S)-Malate <=> Oxaloacetate. Reaction R00342 (Mala_s_4, MSY001_1828), as in step 7 of module M00011.

[Further reactions]
* Acetyl-CoA + Oxaloacetate <=> Citrate. ATP + Citrate + CoA <=> ADP + Orthophosphate + Acetyl-CoA + Oxaloacetate (R00352, EC 2.3.3.8). Catalysed by ATP citrate (pro-S)-lyase: MSY001_1509.
* Oxaloacetate => Phosphoenolpyruvate. ATP + Oxaloacetate <=> ADP + Phosphoenolpyruvate + CO2 (R00341, EC 4.1.1.49). Catalysed by phosphoenolpyruvate carboxykinase (ATP): MSY001_2505.
* Pyruvate => Oxaloacetate. ATP + Pyruvate + HCO3- <=> ADP + Orthophosphate + Oxaloacetate (R00344, EC 6.4.1.1). Catalysed by pyruvate carboxylase: MSY001_0193.

[Modules complete in this genome]
* Citrate cycle, second carbon oxidation, 2-oxoglutarate => oxaloacetate (M00011)
* Gluconeogenesis, oxaloacetate => fructose-6P (M00003)
* Pyruvate oxidation, pyruvate => acetyl-CoA (M00307)
